A KEGG organism pathway
Organism: Xanthomonas vasicola pv. vasculorum (Prokaryotes > Bacteria > other Gammaproteobacteria > Xanthomonas)
The steps and any description are KEGG's general ones. This genome's genes are matched to them by orthology.

## Reactions
* O-1-Alk-1-enyl-2-acyl-sn-glycero-3-phosphoethanolamine => 1-(1-Alkenyl)-sn-glycero-3-phosphoethanolamine. O-1-Alk-1-enyl-2-acyl-sn-glycero-3-phosphoethanolamine + H2O <=> 1-(1-Alkenyl)-sn-glycero-3-phosphoethanolamine + Carboxylate (R07379, EC 3.1.1.4). Catalysed by phospholipase A1/A2: C7V42_07990.
* O-1-Alk-1-enyl-2-acyl-sn-glycero-3-phosphoethanolamine => 1-Alkenyl-2-acylglycerol. O-1-Alk-1-enyl-2-acyl-sn-glycero-3-phosphoethanolamine + H2O <=> 1-Alkenyl-2-acylglycerol + Ethanolamine phosphate (R07381, EC 3.1.4.3). Catalysed by phospholipase C: C7V42_05540, C7V42_16235.
* 1-Radyl-2-acyl-sn-glycero-3-phosphocholine => 1-Organyl-2-lyso-sn-glycero-3-phosphocholine. 1-Radyl-2-acyl-sn-glycero-3-phosphocholine + H2O <=> 1-Organyl-2-lyso-sn-glycero-3-phosphocholine + Carboxylate (R07387, EC 3.1.1.4). Catalysed by phospholipase A1/A2: C7V42_07990.

Name of this pathway: Ether lipid metabolism - Xanthomonas vasicola pv. vasculorum
KEGG pathway xva00565
Class: Metabolism > Lipid metabolism
